Heme biosynthesis in Oceanicola D3

Genome GCF_006351965.1 (Alphaproteobacteria); 10 of 14 orthologous groups present.

- GlnS, Glutamyl-tRNA synthetase (COG0008; EC 6.1.1.17): FHY55_RS03905 (WP_140012942.1, 440 aa), FHY55_RS08710 (WP_140013816.1, 466 aa), FHY55_RS10110 (WP_140014072.1, 281 aa)
- HemB, Delta-aminolevulinic acid dehydratase (porphobilinogen synthase) (COG0113; EC 4.2.1.24): FHY55_RS10205 (WP_140014090.1, 333 aa)
- HemC, Porphobilinogen deaminase (COG0181; EC 2.5.1.61): FHY55_RS19650 (WP_140015803.1, 307 aa)
- HemD, Uroporphyrinogen-III synthase (COG1587; EC 4.2.1.75): FHY55_RS01720 (WP_168222909.1, 228 aa)
- HemE, Uroporphyrinogen-III decarboxylase (COG0407; EC 4.1.1.37): FHY55_RS19655 (WP_140015804.1, 344 aa)
- HemF, Coproporphyrinogen III oxidase, oxygen-dependent (COG0408; EC 1.3.3.3): FHY55_RS06685 (WP_140013447.1, 292 aa)
- HemN, Coproporphyrinogen III oxidase, SAM-dependent (COG0635; EC 1.3.98.3): FHY55_RS01465 (WP_254695389.1, 391 aa), FHY55_RS03250 (WP_140012820.1, 450 aa)
- HemJ, Protoporphyrinogen oxidase HemJ (COG1981; EC 1.3.99.-): FHY55_RS01505 (WP_140012506.1, 151 aa)
- HemH, Protoheme ferro-lyase (ferrochelatase) (COG0276; EC 4.99.1.1): FHY55_RS01330 (WP_140012474.1, 338 aa)
- CysG2, Siroheme synthase (precorrin-2 oxidase/ferrochelatase domain) (COG1648; EC 1.3.1.76): FHY55_RS09095 (WP_140013889.1, 459 aa), FHY55_RS16465 (WP_140015219.1, 469 aa)
Not found in this genome: HemA (COG0373), HemL (COG0001), FldA (COG0716), HemY (COG1232)
